Terpenoid backbone biosynthesis - Puccinia triticina (wheat leaf rust)
KEGG pathway ptrc00900
Organism: Puccinia triticina (wheat leaf rust) (Eukaryotes > Fungi > Basidiomycetes > Pucciniomycetes)
Projected from a reference pathway through KEGG orthologs, so not all of it need apply to this organism.
Class: Metabolism > Metabolism of terpenoids and polyketides

Terpenoids, also known as isoprenoids, are a large class of natural products consisting of isoprene (C5) units. There are two biosynthetic pathways, the mevalonate pathway and the non-mevalonate pathway or the MEP/DOXP pathway, for the terpenoid building blocks: isopentenyl diphosphate (IPP) and dimethylallyl diphosphate (DMAPP). The action of prenyltransferases then generates higher-order building blocks: geranyl diphosphate (GPP), farsenyl diphosphate (FPP), and geranylgeranyl diphosphate (GGPP), which are the precursors of monoterpenoids (C10), sesquiterpenoids (C15), and diterpenoids (C20), respectively. Condensation of these building blocks gives rise to the precursors of sterols (C30) and carotenoids (C40). The MEP/DOXP pathway is absent in higher animals and fungi, but in green plants the MEP/DOXP and mevalonate pathways co-exist in separate cellular compartments. The MEP/DOXP pathway, operating in the plastids, is responsible for the formation of essential oil monoterpenes and linalyl acetate, some sesquiterpenes, diterpenes, and carotenoids and phytol. The mevalonate pathway, operating in the cytosol, gives rise to triterpenes, sterols, and most sesquiterpenes.

[C10-C20 isoprenoid biosynthesis, non-plant eukaryotes (module M00367, complete in this genome)]
(1) Dimethylallyl diphosphate + Isopentenyl diphosphate => Geranyl diphosphate. Dimethylallyl diphosphate + Isopentenyl diphosphate <=> Diphosphate + Geranyl diphosphate (R01658, EC 2.5.1.1). Catalysed by farnesyl diphosphate synthase: PtA15_1A429; geranylgeranyl diphosphate synthase, type III: PtA15_4A237.
(2) Geranyl diphosphate + Isopentenyl diphosphate => trans,trans-Farnesyl diphosphate. Geranyl diphosphate + Isopentenyl diphosphate <=> Diphosphate + trans,trans-Farnesyl diphosphate (R02003, EC 2.5.1.10). Catalysed by farnesyl diphosphate synthase: PtA15_1A429; geranylgeranyl diphosphate synthase, type III: PtA15_4A237.
(3) trans,trans-Farnesyl diphosphate + Isopentenyl diphosphate => Geranylgeranyl diphosphate. trans,trans-Farnesyl diphosphate + Isopentenyl diphosphate <=> Diphosphate + Geranylgeranyl diphosphate (R02061, EC 2.5.1.29). Catalysed by geranylgeranyl diphosphate synthase, type III: PtA15_4A237.

[C5 isoprenoid biosynthesis, mevalonate pathway (module M00095, partly present)]
(1) Acetyl-CoA <=> Acetoacetyl-CoA. 2 Acetyl-CoA <=> CoA + Acetoacetyl-CoA (R00238, EC 2.3.1.9). Catalysed by acetyl-CoA C-acetyltransferase: PtA15_18A17, PtA15_6A290, PtA15_9A12.
(2) Acetoacetyl-CoA + Acetyl-CoA => (S)-3-Hydroxy-3-methylglutaryl-CoA. (S)-3-Hydroxy-3-methylglutaryl-CoA + CoA <=> Acetyl-CoA + H2O + Acetoacetyl-CoA (R01978, EC 2.3.3.10). Catalysed by hydroxymethylglutaryl-CoA synthase: PtA15_2A690.
(3) (S)-3-Hydroxy-3-methylglutaryl-CoA => (R)-Mevalonate. (R)-Mevalonate + CoA + 2 NADP+ <=> (S)-3-Hydroxy-3-methylglutaryl-CoA + 2 NADPH + 2 H+ (R02082, EC 1.1.1.34). Catalysed by hydroxymethylglutaryl-CoA reductase (NADPH): PtA15_13A483.
(4) (R)-Mevalonate => (R)-5-Phosphomevalonate. Reaction R02245. No gene is listed for this step.
(5) (R)-5-Phosphomevalonate => (R)-5-Diphosphomevalonate. ATP + (R)-5-Phosphomevalonate <=> ADP + (R)-5-Diphosphomevalonate (R03245, EC 2.7.4.2). Catalysed by phosphomevalonate kinase: PtA15_7A793.
(6) (R)-5-Diphosphomevalonate => Isopentenyl diphosphate. ATP + (R)-5-Diphosphomevalonate <=> ADP + Orthophosphate + Isopentenyl diphosphate + CO2 (R01121, EC 4.1.1.33). Catalysed by diphosphomevalonate decarboxylase: PtA15_16A137.
(7) Isopentenyl diphosphate <=> Dimethylallyl diphosphate (R01123, EC 5.3.3.2). Catalysed by isopentenyl-diphosphate Delta-isomerase: PtA15_4A372.

[Further reactions]
  trans,trans-Farnesyl diphosphate => ditrans,polycis-Polyprenyl diphosphate. trans,trans-Farnesyl diphosphate + n Isopentenyl diphosphate <=> ditrans,polycis-Polyprenyl diphosphate + n Diphosphate (R05556, EC 2.5.1.87). Catalysed by ditrans,polycis-polyprenyl diphosphate synthase: PtA15_2A493, PtA15_3A132, PtA15_3A478; dehydrodolichyl diphosphate syntase complex subunit NUS1: PtA15_4A643.
  trans,trans-Farnesyl diphosphate => all-trans-Hexaprenyl diphosphate. trans,trans-Farnesyl diphosphate + 3 Isopentenyl diphosphate <=> all-trans-Hexaprenyl diphosphate + 3 Diphosphate (R09245, EC 2.5.1.83). Catalysed by hexaprenyl diphosphate synthase: PtA15_13A363, PtA15_1A555, PtA15_1A569.
  trans,trans-Farnesyl diphosphate => S-Farnesyl protein. trans,trans-Farnesyl diphosphate + Protein-cysteine <=> S-Farnesyl protein + Diphosphate (R09844, EC 2.5.1.58). Catalysed by protein farnesyltransferase subunit beta: PtA15_2A508, PtA15_5A199; protein farnesyltransferase/geranylgeranyltransferase type-1 subunit alpha: PtA15_2A445.
  S-Farnesyl protein => Protein C-terminal S-farnesyl-L-cysteine. S-Farnesyl protein + H2O <=> Protein C-terminal S-farnesyl-L-cysteine + Peptide (R09845, EC 3.4.24.84). Catalysed by STE24 endopeptidase: PtA15_4A399; intramembrane prenyl-peptidase: PtA15_5A838.
  Protein C-terminal S-farnesyl-L-cysteine => Protein C-terminal S-farnesyl-L-cysteine methyl ester. S-Adenosyl-L-methionine + Protein C-terminal S-farnesyl-L-cysteine <=> S-Adenosyl-L-homocysteine + Protein C-terminal S-farnesyl-L-cysteine methyl ester (R04496, EC 2.1.1.100). Catalysed by protein-S-isoprenylcysteine O-methyltransferase: PtA15_6A734.
  Farnesylcysteine => 2-trans,6-trans-Farnesal. Farnesylcysteine + Oxygen + H2O <=> 2-trans,6-trans-Farnesal + L-Cysteine + Hydrogen peroxide (R09562, EC 1.8.3.5, 1.8.3.6). Catalysed by prenylcysteine oxidase / farnesylcysteine lyase: PtA15_1A938.
  Geranylgeranyl diphosphate => all-trans-Hexaprenyl diphosphate. Geranylgeranyl diphosphate + 2 Isopentenyl diphosphate <=> all-trans-Hexaprenyl diphosphate + 2 Diphosphate (R09246, EC 2.5.1.82). Catalysed by hexaprenyl diphosphate synthase: PtA15_13A363, PtA15_1A555, PtA15_1A569.

[Compounds on the reference map, across all species]
Pyruvate; Acetyl-CoA; D-Glyceraldehyde 3-phosphate; Isopentenyl diphosphate; Dimethylallyl diphosphate; Acetoacetyl-CoA; Geranyl diphosphate; Geranylgeranyl diphosphate; (S)-3-Hydroxy-3-methylglutaryl-CoA; (R)-Mevalonate; trans,trans-Farnesyl diphosphate; (R)-5-Phosphomevalonate; (2E,6E)-Farnesol; (R)-5-Diphosphomevalonate; all-trans-Hexaprenyl diphosphate; cis-1,4-Polyisoprene; 2-trans,6-trans-Farnesal; all-trans-Nonaprenyl diphosphate; all-trans-Octaprenyl diphosphate; all-trans-Heptaprenyl diphosphate; Protein C-terminal S-farnesyl-L-cysteine; di-trans,poly-cis-Undecaprenyl diphosphate; Protein C-terminal S-farnesyl-L-cysteine methyl ester; Phytyl diphosphate; ditrans,polycis-Polyprenyl diphosphate; Polyprenol; 2-C-Methyl-D-erythritol 4-phosphate; 4-(Cytidine 5'-diphospho)-2-C-methyl-D-erythritol; 2-Phospho-4-(cytidine 5'-diphospho)-2-C-methyl-D-erythritol; 1-Deoxy-D-xylulose 5-phosphate; 2-C-Methyl-D-erythritol 2,4-cyclodiphosphate; 1-Hydroxy-2-methyl-2-butenyl 4-diphosphate; Isoprene; 2-cis,6-trans-Farnesyl diphosphate; all-trans-Decaprenyl diphosphate; trans,octacis-Decaprenyl diphosphate; Farnesylcysteine; 2-cis,6-cis-Farnesyl diphosphate; tritrans,heptacis-Undecaprenyl diphosphate; trans,polycis-Polyprenyl diphosphate; S-Farnesyl protein; trans,trans-Farnesyl phosphate; Isopentenyl phosphate; (R)-Mevalonate 3-phosphate; (R)-Mevalonate 3,5-bisphosphate; trans-Anhydromevalonate 5-phosphate

[Modules complete in this genome]
  C10-C20 isoprenoid biosynthesis, non-plant eukaryotes (M00367)

[Related pathways]
  Glycolysis / Gluconeogenesis; Steroid biosynthesis; Ubiquinone and other terpenoid-quinone biosynthesis; Cysteine and methionine metabolism; N-Glycan biosynthesis; Carotenoid biosynthesis; Sesquiterpenoid and triterpenoid biosynthesis
